Acetyl-CoA biosynthesis in Aeromonas cavernicola

Class: Metabolic intermediate biosynthesis. Proteins placed by automatic annotation (unreviewed entries).

Sub-pathway: acetyl-CoA from acetate
Step 1 of 2: acetate kinase (EC 2.7.2.1). Genes: ackA (CUC53_17570, A0A2H9U0I9), ackA (CUC53_07885, A0A2H9U5K8)
  acetate + ATP = acetyl phosphate + ADP [RHEA:11352]
Step 2 of 2: phosphate acetyltransferase (EC 2.3.1.8). Genes: CUC53_07890 (A0A2H9U5I1)
  acetyl-CoA + phosphate = acetyl phosphate + CoA [RHEA:19521]
